DNA damage response > nonhomologous end-joining (NHEJ) repair > LIG4-XRCC4 ligase complex > DNA ligase component LIG4
Allium sativum, MapMan bin assignment (PLAZA 5.0)

Identifier: 14.4.3.1
Parent bin: DNA damage response > nonhomologous end-joining (NHEJ) repair > LIG4-XRCC4 ligase complex

Genes assigned to this bin (1):
- Asa6G00158
